Heme O biosynthesis in Corynebacterium provencense

Class: Porphyrin-containing compound metabolism. Proteins placed by automatic annotation (unreviewed entries).

Sub-pathway: heme O from protoheme
Step 1 of 1: heme o synthase (EC 2.5.1.141). Genes: ctaB (Csp1_13840, A0A2Z3YNZ3)
  heme b + (2E,6E)-farnesyl diphosphate + H2O = Fe(II)-heme o + diphosphate [RHEA:28070]
